Clusters of the STRING functional association network
Organism: Nitratireductor aquibiodomus
Each line gives the genes, then the name.

A33O_15933; A33O_15928; GCA_001696575_01358; A33O_10543; A33O_10538; A33O_03203 -> Mixed, incl. Nodulation protein N-like, and Homeodomain-like domain
A33O_22779; A33O_22769; A33O_22764; A33O_22759; A33O_05490 -> YjgF/YER057c/UK114 family, and Citrate lyase beta subunit-like
A33O_04513; A33O_04558; A33O_04563; A33O_04568; A33O_01907; A33O_01762; A33O_08546; A33O_02408; A33O_02413; GCA_001696575_00680; A33O_17994; A33O_17989; A33O_18154; A33O_18149; A33O_11582; A33O_11577; A33O_11562; A33O_11532; A33O_11527; A33O_11517; A33O_00870; A33O_06787; A33O_15061; A33O_21626; A33O_21631; GCA_001696575_02183; A33O_07335; A33O_07340; A33O_07345; A33O_07350; A33O_07355; A33O_07470; A33O_07475; A33O_07480; A33O_07485; A33O_13448; A33O_13453; A33O_13458; A33O_13463; A33O_13468; A33O_22297; GCA_001696575_02774; GCA_001696575_02775; A33O_20201; A33O_20206; A33O_19724; A33O_00100; A33O_00115; A33O_17139; A33O_17144; A33O_17149; A33O_17534; A33O_07002; A33O_07007; A33O_20890; A33O_03578; A33O_23234; A33O_05015; GCA_001696575_03857 -> Mixed, incl. Activator of Hsp90 ATPase homolog 1-like protein, and Glyoxalase/Bleomycin resistance protein/Dihydroxybiphenyl dioxygenase
A33O_04558; A33O_04563; A33O_04568; A33O_01907; A33O_08546; A33O_02408; A33O_02413; GCA_001696575_00680; A33O_11582; A33O_11577; A33O_11562; A33O_11532; A33O_11527; A33O_11517; A33O_00870; A33O_06787; A33O_15061; A33O_21626; A33O_21631; A33O_07335; A33O_07340; A33O_07345; A33O_07350; A33O_07355; A33O_07470; A33O_07475; A33O_07480; A33O_07485; A33O_13448; A33O_13453; A33O_13458; A33O_13463; A33O_13468; A33O_22297; A33O_19724; A33O_17139; A33O_17144; A33O_17149; A33O_17534; A33O_07002; A33O_07007; A33O_20890; A33O_05015; GCA_001696575_03857 -> Mixed, incl. Activator of Hsp90 ATPase homolog 1-like protein, and Helix_turn_helix, Arsenical Resistance Operon Repressor
A33O_01907; A33O_02408; A33O_02413; GCA_001696575_00680; A33O_11582; A33O_11577; A33O_11562; A33O_11532; A33O_11527; A33O_06787; A33O_15061; A33O_07335; A33O_07340; A33O_07345; A33O_07350; A33O_07355; A33O_13448; A33O_13453; A33O_13458; A33O_13463; A33O_13468; A33O_19724; A33O_17534; A33O_07002; A33O_07007; A33O_20890 -> Mixed, incl. Activator of Hsp90 ATPase homolog 1-like protein, and Helix_turn_helix, Arsenical Resistance Operon Repressor
A33O_06787; A33O_15061; A33O_13448; A33O_13453; A33O_13458; A33O_13463; A33O_13468; A33O_19724; A33O_17534; A33O_07002; A33O_07007; A33O_20890 -> Mixed, incl. YdhG-like domain, and MarR family
A33O_06787; A33O_15061; A33O_19724; A33O_07002; A33O_07007 -> Mixed, incl. Glycine zipper, and Putative Flp pilus-assembly TadG-like, N-terminal
A33O_13448; A33O_13453; A33O_13458; A33O_13463; A33O_13468 -> YdhG-like domain, and Activator of Hsp90 ATPase homolog 1-like protein
A33O_01907; A33O_11582; A33O_11577; A33O_11562; A33O_11532; A33O_11527; A33O_07335; A33O_07340; A33O_07345; A33O_07350; A33O_07355 -> Activator of Hsp90 ATPase homolog 1-like protein, and Helix_turn_helix, Arsenical Resistance Operon Repressor
A33O_01907; A33O_11582; A33O_11577; A33O_11562; A33O_11532; A33O_11527 -> Activator of Hsp90 ATPase homolog 1-like protein, and Helix_turn_helix, Arsenical Resistance Operon Repressor
A33O_06055; A33O_06060; A33O_07695; A33O_10678; A33O_10673; ftsH -> Band 7 domain, and Rhomboid family
A33O_07335; A33O_07340; A33O_07345; A33O_07350; A33O_07355 -> Mixed, incl. Lysozyme inhibitor activity, and Activator of Hsp90 ATPase homolog 1-like protein
A33O_04558; A33O_04563; A33O_04568; A33O_08546; A33O_11517; A33O_00870; A33O_21626; A33O_21631; A33O_07470; A33O_07475; A33O_07480; A33O_07485; A33O_22297; A33O_17139; A33O_17144; A33O_17149; A33O_05015; GCA_001696575_03857 -> Mixed, incl. YCII-related, and Domain of unknown function DUF6596
A33O_04558; A33O_04563; A33O_04568; A33O_11517; A33O_21626; A33O_21631 -> YCII-related, and Domain of unknown function DUF6596
A33O_08546; A33O_07470; A33O_07475; A33O_07480; A33O_07485; A33O_22297; A33O_05015; GCA_001696575_03857 -> Mixed, incl. EutQ-like cupin domain, and Dihydrofolate reductase activity
A33O_04513; A33O_01762; A33O_17994; A33O_17989; A33O_18154; A33O_18149; GCA_001696575_02183; GCA_001696575_02774; GCA_001696575_02775; A33O_20201; A33O_20206; A33O_00100; A33O_00115; A33O_03578; A33O_23234 -> Mixed, incl. Predicted metal-binding integral membrane protein (DUF2182), and Protein of unknown function DUF1326
A33O_04513; A33O_17994; A33O_17989; A33O_18154; A33O_18149; GCA_001696575_02774; GCA_001696575_02775; A33O_20201; A33O_20206; A33O_03578 -> Mixed, incl. Predicted metal-binding integral membrane protein (DUF2182), and Protein of unknown function DUF1326
A33O_04513; A33O_17994; A33O_17989; A33O_18154; A33O_18149 -> Protein of unknown function DUF1326, and Protein of unknown function DUF2182, transmembrane, metal-binding
GCA_001696575_00113; A33O_04458; A33O_04543; A33O_04548; A33O_06025; A33O_01777; A33O_21176; A33O_21171; A33O_18104; A33O_11557; A33O_11552; A33O_11547; A33O_11542; GCA_001696575_01152; A33O_10728; A33O_10723; A33O_10718; A33O_10713; A33O_14712; A33O_14717; A33O_00800; A33O_16874; A33O_16879; A33O_16884; A33O_16889; A33O_16904; A33O_10491; A33O_19836; A33O_19841; GCA_001696575_03151; GCA_001696575_03152; GCA_001696575_03153; GCA_001696575_03154; A33O_03790; A33O_03795; GCA_001696575_03264; GCA_001696575_03265; A33O_00515; A33O_00520; A33O_20895; A33O_20885; GCA_001696575_03529; GCA_001696575_03530; GCA_001696575_03531; A33O_03538; A33O_03448; A33O_09979; A33O_09974; A33O_09729; A33O_14532; GCA_001696575_04291; GCA_001696575_04292 -> Mixed, incl. Bacterial regulatory proteins, tetR family, and HxlR-like helix-turn-helix
GCA_001696575_00113; A33O_04458; A33O_04543; A33O_04548; A33O_06025; A33O_01777; A33O_21176; A33O_21171; A33O_11552; A33O_11547; A33O_11542; GCA_001696575_01152; A33O_10728; A33O_10723; A33O_10718; A33O_10713; A33O_14712; A33O_14717; A33O_00800; A33O_16874; A33O_16879; A33O_16884; A33O_16889; A33O_16904; A33O_10491; A33O_19836; A33O_19841; GCA_001696575_03151; GCA_001696575_03153; GCA_001696575_03154; A33O_03790; A33O_03795; GCA_001696575_03264; GCA_001696575_03265; A33O_00515; A33O_00520; A33O_20885; GCA_001696575_03529; GCA_001696575_03530; GCA_001696575_03531; A33O_03448; A33O_09979; A33O_09974; A33O_09729 -> Mixed, incl. Bacterial regulatory proteins, tetR family, and Chlorocyclohexane and chlorobenzene degradation
A33O_04458; A33O_04543; A33O_04548; A33O_06025; A33O_21176; A33O_21171; GCA_001696575_01152; A33O_10728; A33O_10723; A33O_10718; A33O_10713; A33O_00800; A33O_16874; A33O_16879; A33O_16884; A33O_16889; A33O_16904; A33O_19836; A33O_19841; GCA_001696575_03153; GCA_001696575_03154; A33O_03790; A33O_03795; A33O_20885; GCA_001696575_03529; GCA_001696575_03530; GCA_001696575_03531; A33O_03448; A33O_09979; A33O_09974 -> Mixed, incl. Bacterial regulatory proteins, tetR family, and Anthrone oxygenase
A33O_04458; A33O_04543; A33O_04548; A33O_06025; A33O_21176; A33O_21171; GCA_001696575_01152; A33O_00800; A33O_16874; A33O_16879; A33O_16884; A33O_16889; A33O_16904; A33O_19836; A33O_19841; A33O_20885; GCA_001696575_03529; GCA_001696575_03530; GCA_001696575_03531; A33O_03448; A33O_09979; A33O_09974 -> Mixed, incl. Bacterial regulatory proteins, tetR family, and Anthrone oxygenase
A33O_04458; A33O_04543; A33O_04548; A33O_06025; A33O_21176; A33O_21171; GCA_001696575_01152; A33O_00800; A33O_20885; GCA_001696575_03530; A33O_03448; A33O_09979; A33O_09974 -> Mixed, incl. DNA-binding HTH domain, TetR-type, and Anthrone oxygenase
A33O_04543; A33O_04548; A33O_03448; A33O_09979; A33O_09974 -> Thiazole synthase activity, and DNA-binding HTH domain, TetR-type
A33O_16874; A33O_16879; A33O_16884; A33O_16889; A33O_16904 -> Mixed, incl. Anthrone oxygenase, and Chloramphenicol O-acetyltransferase activity
A33O_10728; A33O_10723; A33O_10718; A33O_10713; GCA_001696575_03153; GCA_001696575_03154; A33O_03790; A33O_03795 -> Mixed, incl. HD domain, and Flavodoxin/nitric oxide synthase
GCA_001696575_00113; A33O_01777; A33O_11552; A33O_11547; A33O_11542; A33O_14712; A33O_14717; A33O_10491; GCA_001696575_03151; GCA_001696575_03264; GCA_001696575_03265; A33O_00515; A33O_00520; A33O_09729 -> Mixed, incl. Chlorocyclohexane and chlorobenzene degradation, and Reductase C-terminal
A33O_01777; A33O_11552; A33O_11547; A33O_11542; GCA_001696575_03151; A33O_09729 -> Chlorocyclohexane and chlorobenzene degradation, and Dihydrofolate reductase activity
A33O_18104; A33O_11557; GCA_001696575_03152; A33O_20895; A33O_03538; A33O_14532; GCA_001696575_04291; GCA_001696575_04292 -> HxlR-like helix-turn-helix, and Fic/DOC family
A33O_04463; GCA_001696575_00401; GCA_001696575_00484; A33O_07675; A33O_18029; A33O_10533; A33O_10528; A33O_10523; A33O_10518; A33O_14732; A33O_14737; A33O_17789; pdxH; A33O_06532; A33O_15036; A33O_16754; A33O_16814; A33O_07460; A33O_22394; A33O_22382; GCA_001696575_02501; A33O_22367; A33O_22362; A33O_22357; A33O_22352; A33O_22347; A33O_22342; A33O_22337; GCA_001696575_02661; A33O_23720; GCA_001696575_02933; GCA_001696575_02934; GCA_001696575_03150; A33O_17584; A33O_23214; A33O_23209; A33O_23204; A33O_23199; A33O_23194; A33O_23179; A33O_23174; A33O_23314; A33O_10109 -> Mixed, incl. Suppression of phagosomal maturation, and Vitamin B6 metabolism
A33O_04463; GCA_001696575_00401; A33O_07675; A33O_18029; A33O_10533; A33O_10528; A33O_10523; A33O_10518; A33O_14732; A33O_14737; A33O_06532; A33O_15036; A33O_16754; A33O_16814; A33O_07460; A33O_22394; A33O_22382; GCA_001696575_02501; A33O_22367; A33O_23720; GCA_001696575_02933; GCA_001696575_02934; GCA_001696575_03150; A33O_23214; A33O_23209; A33O_23204; A33O_23199; A33O_23194; A33O_23179; A33O_23174; A33O_23314; A33O_10109 -> Mixed, incl. Suppression of phagosomal maturation, and ArsC family
A33O_04463; GCA_001696575_00401; A33O_10533; A33O_10528; A33O_10523; A33O_10518; A33O_14732; A33O_14737; A33O_15036; A33O_16754; A33O_16814; A33O_07460; A33O_22394; A33O_22382; GCA_001696575_02501; A33O_23720; GCA_001696575_02933; GCA_001696575_02934; GCA_001696575_03150; A33O_23194; A33O_23314; A33O_10109 -> Suppression of phagosomal maturation, and Helix_turn_helix multiple antibiotic resistance protein
A33O_04463; GCA_001696575_00401; A33O_10533; A33O_10528; A33O_10523; A33O_10518; A33O_14732; A33O_14737; A33O_15036; A33O_16754; A33O_16814; A33O_23720; GCA_001696575_03150; A33O_23194; A33O_23314; A33O_10109 -> Major facilitator superfamily, and BCCT transporter family
A33O_04463; GCA_001696575_00401; A33O_15036; A33O_16754; A33O_16814; A33O_23720; GCA_001696575_03150; A33O_23194; A33O_23314; A33O_10109 -> Major facilitator superfamily
dnaG; A33O_05890; ligA; A33O_05960; A33O_01617; glpX; A33O_08691; parE; dnaE; dinB; lexA; gyrA; GCA_001696575_00866; A33O_18034; A33O_17889; uvrB; mnmA; GCA_001696575_01105; GCA_001696575_01146; A33O_14627; rnhA; xseB; rnhB; GCA_001696575_01797; mutL; yacG; xseA; gyrB; dnaQ; coaE; A33O_13763; mnmE; mnmG; gidB; GCA_001696575_02412; A33O_13813; holA; polA; A33O_09364; priA; mutS; GCA_001696575_02967; dnaX; mutM; GCA_001696575_03100; A33O_00090; uvrA; topA; A33O_17509; recA; parC; A33O_02204; ruvC; ruvA; ruvB; A33O_02184; uvrC; A33O_05640; A33O_05790; radA -> Catalytic activity, acting on DNA, and DNA replication
